# Mannose type O-glycan biosynthesis - Polypterus senegalus (gray bichir)
KEGG pathway psex00515
Organism: Polypterus senegalus (gray bichir) (Eukaryotes > Animals > Fishes > other Actinopterygii)
The steps and any description are KEGG's general ones. This genome's genes are matched to them by orthology.
Class: Metabolism > Glycan biosynthesis and metabolism

[O-glycan biosynthesis, mannose type (core M3) (module M00872, complete in this genome)]
1) Dolichyl phosphate D-mannose + [Protein]-L-serine => (Man)1 (Ser/Thr)1. Dolichyl phosphate D-mannose + [Protein]-L-serine <=> Dolichyl phosphate + G13027 (R07620, EC 2.4.1.109). Catalysed by dolichyl-phosphate-mannose-protein mannosyltransferase: pomt2 (120519153), pomt1 (120536046).
2) (Man)1 (Ser/Thr)1 => (GlcNAc)1 (Man)1 (Ser/Thr)1. UDP-N-acetyl-D-glucosamine + G13027 <=> UDP + G13087 (R11407, EC 2.4.1.312). Catalysed by protein O-mannose beta-1,4-N-acetylglucosaminyltransferase: pomgnt2 (120515731).
3) (GlcNAc)1 (Man)1 (Ser/Thr)1 => O-mannose core M3. G13087 + UDP-N-acetyl-D-galactosamine <=> O-mannose core M3 + UDP (R12292, EC 2.4.1.313). Catalysed by beta-1,3-N-acetylgalactosaminyltransferase 2: b3galnt2 (120516292).
4) O-mannose core M3 => Phospho-core M3. O-mannose core M3 + ATP <=> Phospho-core M3 + ADP (R12293, EC 2.7.1.183). Catalysed by glycoprotein-mannosyl O6-kinase: pomk (120532342).
5) New starting compound: CTP + D-Ribitol 5-phosphate => CDP-ribitol. CTP + D-Ribitol 5-phosphate <=> Diphosphate + CDP-ribitol (R02921, EC 2.7.7.40). Catalysed by D-ribitol-5-phosphate cytidylyltransferase: 120515603.
6) CDP-ribitol + Phospho-core M3 => (GalNAc)1 (GlcNAc)1 (Man)1 (Rib-ol)1 (P)2 (Ser/Thr)1. Phospho-core M3 + CDP-ribitol <=> G13093 + CMP (R12294, EC 2.7.8.-). Catalysed by fukutin: fktn (120533070).
7) (GalNAc)1 (GlcNAc)1 (Man)1 (Rib-ol)1 (P)2 (Ser/Thr)1 => (GalNAc)1 (GlcNAc)1 (Man)1 (Rib-ol)2 (P)3 (Ser/Thr)1. G13093 + CDP-ribitol <=> G13094 + CMP (R12295, EC 2.7.8.-). Catalysed by fukutin-related protein: fkrp (120538658).
8) (GalNAc)1 (GlcNAc)1 (Man)1 (Rib-ol)2 (P)3 (Ser/Thr)1 => (GalNAc)1 (GlcNAc)1 (Man)1 (Rib-ol)2 (Xyl)1 (P)3 (Ser/Thr)1. UDP-D-xylose + G13094 <=> UDP + G13095 (R12244, EC 2.4.2.61). Catalysed by alpha-dystroglycan beta1,4-xylosyltransferase: rxylt1 (120533826).
9) (GalNAc)1 (GlcNAc)1 (Man)1 (Rib-ol)2 (Xyl)1 (P)3 (Ser/Thr)1 => (GalNAc)1 (GlcA)1 (GlcNAc)1 (Man)1 (Rib-ol)2 (Xyl)1 (P)3 (Ser/Thr)1. G13095 + UDP-D-glucuronate <=> G13096 + UDP (R12296, EC 2.4.1.-). Catalysed by beta-1,4-glucuronyltransferase 1: b4gat1 (120539288).
10) (GalNAc)1 (GlcA)1 (GlcNAc)1 (Man)1 (Rib-ol)2 (Xyl)1 (P)3 (Ser/Thr)1 => (GalNAc)1 (GlcA)1 (GlcNAc)1 (Man)1 (Rib-ol)2 (Xyl)2 (P)3 (Ser/Thr)1. G13096 + UDP-D-xylose <=> G13097 + UDP (R12297, EC 2.4.2.-). Catalysed by glycosyltransferase-like protein LARGE: large2 (120530518), large1 (120539425).
11) (GalNAc)1 (GlcA)1 (GlcNAc)1 (Man)1 (Rib-ol)2 (Xyl)2 (P)3 (Ser/Thr)1 => (GalNAc)1 (GlcA)2 (GlcNAc)1 (Man)1 (Rib-ol)2 (Xyl)2 (P)3 (Ser/Thr)1. G13097 + UDP-D-glucuronate <=> G13098 + UDP (R12298, EC 2.4.1.-). Catalysed by glycosyltransferase-like protein LARGE: large2, large1.

[Further reactions]
(Man)1 (Ser/Thr)1 => (GlcNAc)1 (Man)1 (Ser/Thr)1. UDP-N-acetyl-D-glucosamine + G13027 <=> UDP + G13026 (R07619, EC 2.4.1.-). Catalysed by beta-1,2-N-acetylglucosaminyltransferase: pomgnt1 (120514429).
(GlcNAc)1 (Man)1 (Ser/Thr)1 => (GlcNAc)2 (Man)1 (Ser/Thr)1. UDP-N-acetyl-D-glucosamine + G13026 <=> UDP + G13028 (R07621, EC 2.4.1.-). Catalysed by mannosyl alpha-1,6-glycoprotein beta-1,6-N-acetyl-glucosaminyltransferase, isozyme B: mgat5b (120517209).

[Other genes on the map]
120535915: galactosylgalactosylxylosylprotein 3-beta-glucuronosyltransferase 1 [K00735; EC 2.4.1.135]
st3gal3a (120543500): N-acetyllactosaminide alpha-2,3-sialyltransferase (sialyltransferase 6) [K00781; EC 2.4.3.6]
fut9a (120526818): 4-galactosyl-N-acetylglucosaminide 3-alpha-L-fucosyltransferase [K03663; EC 2.4.1.152]
b4galt1l (120532261): beta-1,4-galactosyltransferase 1 [K07966; EC 2.4.1.22, 2.4.1.90, 2.4.1.38, 2.4.1.-]
120532267: beta-1,4-galactosyltransferase 1 [K07966; EC 2.4.1.22, 2.4.1.90, 2.4.1.38, 2.4.1.-]
b4galt2 (120515279): beta-1,4-galactosyltransferase 2 [K07967; EC 2.4.1.22, 2.4.1.90, 2.4.1.38, 2.4.1.-]
120523101: beta-1,4-galactosyltransferase 3 [K07968; EC 2.4.1.90, 2.4.1.38, 2.4.1.-]
si:dkey-199f5.8 (120540155): beta-1,4-galactosyltransferase 3 [K07968; EC 2.4.1.90, 2.4.1.38, 2.4.1.-]
b4galt3 (120542763): beta-1,4-galactosyltransferase 3 [K07968; EC 2.4.1.90, 2.4.1.38, 2.4.1.-]
chst10 (120523020): carbohydrate 3-sulfotransferase 10 [K09674; EC 2.8.2.-]
b3gat2 (120516541): galactosylgalactosylxylosylprotein 3-beta-glucuronosyltransferase 2 [K10157; EC 2.4.1.135]

[Modules complete in this genome]
O-glycan biosynthesis, mannose type (core M3) (M00872)
